# Phenylalanine, tyrosine and tryptophan biosynthesis - Candidatus Doolittlea endobia
KEGG pathway den00400
Organism: Candidatus Doolittlea endobia (Prokaryotes > Bacteria > Enterobacteria > Doolittlea)
The steps and any description are KEGG's general ones. This genome's genes are matched to them by orthology.
Class: Metabolism > Amino acid metabolism

Tryptophan biosynthesis, chorismate => tryptophan (module M00023, complete in this genome)
Step 1: Chorismate => Anthranilate. Chorismate + Ammonia <=> Anthranilate + Pyruvate + H2O (R00985, EC 4.1.3.27). Catalysed by anthranilate synthase component I: trpE (MHIR_DE00325); anthranilate synthase component II: trpG (MHIR_DE00324). Alternatively: Chorismate + L-Glutamine <=> Anthranilate + Pyruvate + L-Glutamate (R00986, EC 4.1.3.27). Catalysed by anthranilate synthase component I: trpE; anthranilate synthase component II: trpG.
Step 2: Anthranilate <=> N-(5-Phospho-D-ribosyl)anthranilate. N-(5-Phospho-D-ribosyl)anthranilate + Diphosphate <=> Anthranilate + 5-Phospho-alpha-D-ribose 1-diphosphate (R01073, EC 2.4.2.18). Catalysed by anthranilate phosphoribosyltransferase: trpGD (MHIR_DE00323).
Step 3: N-(5-Phospho-D-ribosyl)anthranilate <=> 1-(2-Carboxyphenylamino)-1-deoxy-D-ribulose 5-phosphate (R03509, EC 5.3.1.24). Catalysed by indole-3-glycerol phosphate synthase / phosphoribosylanthranilate isomerase: trpC (MHIR_DE00322).
Step 4: 1-(2-Carboxyphenylamino)-1-deoxy-D-ribulose 5-phosphate <=> Indoleglycerol phosphate. 1-(2-Carboxyphenylamino)-1-deoxy-D-ribulose 5-phosphate <=> Indoleglycerol phosphate + CO2 + H2O (R03508, EC 4.1.1.48). Catalysed by indole-3-glycerol phosphate synthase / phosphoribosylanthranilate isomerase: trpC.
Step 5: Indoleglycerol phosphate <=> L-Tryptophan. L-Serine + Indoleglycerol phosphate <=> L-Tryptophan + D-Glyceraldehyde 3-phosphate + H2O (R02722, EC 4.2.1.20). Catalysed by tryptophan synthase alpha chain: trpA (MHIR_DE00320); tryptophan synthase beta chain: trpB (MHIR_DE00321).

Further reactions
  3-Dehydroquinate <=> 3-Dehydroshikimate. 3-Dehydroquinate <=> 3-Dehydroshikimate + H2O (R03084, EC 4.2.1.10). Catalysed by 3-dehydroquinate dehydratase II: aroQ_1 (MHIR_DE00186), aroQ_2 (MHIR_DE00317).
  Shikimate => Shikimate 3-phosphate. ATP + Shikimate <=> ADP + Shikimate 3-phosphate (R02412, EC 2.7.1.71). Catalysed by shikimate kinase: aroK (MHIR_DE00632).
  Indoleglycerol phosphate <=> Indole. Indoleglycerol phosphate <=> Indole + D-Glyceraldehyde 3-phosphate (R02340, EC 4.2.1.20). Catalysed by tryptophan synthase alpha chain: trpA; tryptophan synthase beta chain: trpB.
  Indole => L-Tryptophan. L-Serine + Indole <=> L-Tryptophan + H2O (R00674, EC 4.2.1.20). Catalysed by tryptophan synthase alpha chain: trpA; tryptophan synthase beta chain: trpB.

Modules complete in this genome
  Tryptophan biosynthesis, chorismate => tryptophan (M00023)
